Cytoskeleton organisation > actin and tubulin folding > post-CCT Tubulin folding pathway
Quercus lobata, MapMan bin assignment (PLAZA 5.0)

Identifier: 20.3.3
Parent bin: Cytoskeleton organisation > actin and tubulin folding
Child terms with annotated genes: Cytoskeleton organisation > actin and tubulin folding > post-CCT Tubulin folding pathway > TFC tubulin folding cofactors (6); Cytoskeleton organisation > actin and tubulin folding > post-CCT Tubulin folding pathway > tubulin folding cofactor (ARL2) (2)

Cytoskeleton organisation > actin and tubulin folding > post-CCT Tubulin folding pathway > TFC tubulin folding cofactors (6):
- QL04p040018
- QL04p040032
- KIS (tubulin folding cofactor A (KIESEL))
- POR (C-CAP/cofactor C-like domain-containing protein)
- QL07p008776
- PFI (tubulin folding cofactor E / Pfifferling (PFI))

Cytoskeleton organisation > actin and tubulin folding > post-CCT Tubulin folding pathway > tubulin folding cofactor (ARL2) (2):
LOC115994418 QL02p021742
